Organism: Pontixanthobacter luteolus. Proteins placed by automatic annotation (unreviewed entries).

Member: phosphogluconate dehydratase (EC 4.2.1.12). Genes: edd (GRI43_08150, A0A6I4V267)
  6-phospho-D-gluconate = 2-dehydro-3-deoxy-6-phospho-D-gluconate + H2O [RHEA:17277]

Pathway: Entner-Doudoroff pathway (carbohydrate metabolism) in Pontixanthobacter luteolus.
